Organism: Rhizophagus clarus. Proteins placed by automatic annotation (unreviewed entries).

Sub-pathway: sn-glycerol 3-phosphate from glycerol
Step 1 of 1: glycerol kinase (EC 2.7.1.30). Genes: RclHR1_03110013 (A0A2Z6RMY8)
  glycerol + ATP = sn-glycerol 3-phosphate + ADP + H(+) [RHEA:21644]

Pathway: glycerol degradation via glycerol kinase pathway (polyol metabolism) in Rhizophagus clarus.
